A KEGG organism pathway
Organism: Syntrophobacter fumaroxidans (Prokaryotes > Bacteria > Thermodesulfobacteriota > Syntrophobacter)
The steps and any description are KEGG's general ones. This genome's genes are matched to them by orthology.

[Reactions]
Phenylacetic acid => Phenylacetyl-CoA. ATP + Phenylacetic acid + CoA <=> AMP + Diphosphate + Phenylacetyl-CoA (R02539, EC 6.2.1.30). Catalysed by phenylacetate-CoA ligase: Sfum_0379, Sfum_0382, Sfum_1676, Sfum_1683, Sfum_4074.
2-(1,2-Epoxy-1,2-dihydrophenyl)acetyl-CoA <=> 2-Oxepin-2(3H)-ylideneacetyl-CoA (R09837, EC 5.3.3.18). Catalysed by 2-(1,2-epoxy-1,2-dihydrophenyl)acetyl-CoA isomerase: Sfum_1395.
3-Oxo-5,6-dehydrosuberyl-CoA => 5-Carboxy-2-pentenoyl-CoA. 3-Oxo-5,6-dehydrosuberyl-CoA + CoA <=> 5-Carboxy-2-pentenoyl-CoA + Acetyl-CoA (R09839, EC 2.3.1.223). Catalysed by 2-(1,2-epoxy-1,2-dihydrophenyl)acetyl-CoA isomerase: Sfum_1395.
(3S)-3-Hydroxyadipyl-CoA => 3-Oxoadipyl-CoA. (3S)-3-Hydroxyadipyl-CoA + NAD+ <=> 3-Oxoadipyl-CoA + NADH + H+ (R06941, EC 1.1.1.157). Catalysed by 3-hydroxybutyryl-CoA dehydrogenase: Sfum_3583.
Phenylacetyl-CoA => Phenylacetic acid. Phenylacetyl-CoA + H2O <=> Phenylacetic acid + CoA (R09840, EC 3.1.2.-). Catalysed by acyl-CoA thioesterase: Sfum_0232.
Phenylpyruvate <=> L-Phenylalanine. L-Phenylalanine + 2-Oxoglutarate <=> Phenylpyruvate + L-Glutamate (R00694, EC 2.6.1.1, 2.6.1.9). Catalysed by aspartate aminotransferase: Sfum_1665; histidinol-phosphate aminotransferase: Sfum_2015, Sfum_2116; aspartate aminotransferase: Sfum_1171.
Phenylethyl alcohol <=> Phenylacetaldehyde. Phenylethyl alcohol + NAD+ <=> Phenylacetaldehyde + NADH + H+ (R02611, EC 1.1.1.90). Catalysed by aryl-alcohol dehydrogenase: Sfum_0304.

This pathway is Phenylalanine metabolism - Syntrophobacter fumaroxidans.
KEGG pathway sfu00360
Class: Metabolism > Amino acid metabolism
